Mannan Metabolism in Ruminococcaceae bacterium KHP2
Subsystem of EMBL GEMs Ruminococcaceae bacterium KHP2, a genome-scale metabolic model of Ruminococcaceae bacterium KHP2. It holds 3 reactions and 1 gene.
The model file names no subsystems; reactions are grouped by the subsystem or pathway that their identifiers have in BiGG, VMH, KEGG or MetaCyc, so a group may be only a fragment of its pathway.

1. Mannase (MANA3)
   H2O + Mannotetraose → D-Mannose + Mannotriose (beta-1,4)  (cytosol)
   Genes: WP_084330271.1

2. Mannase (MANA2)
   H2O + Mannotriose (beta-1,4) → D-Mannose + Mannobiose (beta-1,4)  (cytosol)
   Genes: WP_084330271.1

3. Mannase (MANA1)
   H2O + Mannobiose (beta-1,4) → 2 D-Mannose  (cytosol)
   Genes: WP_084330271.1